RNA processing > RNA modification > tRNA methylation > tRNA cytidine-methyltransferase (TRM140)
Cucumis sativus L., MapMan bin assignment (PLAZA 5.0)

Identifier: 16.5.7.13
Parent bin: RNA processing > RNA modification > tRNA methylation

Genes assigned to this bin (1):
- CsaV3_4G035790
